Organism: Rattus norvegicus (translated from human by orthology)
Evidence: text mining, prediction, high-throughput screens or automatic expansion of pathway diagrams; not curated as such by hand

Text-mined or predicted regulation:
Transcription factors without a cited paper, each regulates transcription of [this gene product]: E2f4, Egr1, Ets1, Foxa1, Hnf4a, Tfap2c [PAZAR, DoRothEA confidence D]; Ep300, Gtf2b, Nr3c1 [ENCODE-proximal]

Target: Itpkc
Identifier: Q80ZG2
Protein name: Inositol-trisphosphate 3-kinase C